A KEGG organism pathway
Organism: Vallitalea pronyensis (Prokaryotes > Bacteria > Clostridia > Vallitalea)
Projected from a reference pathway through KEGG orthologs, so not all of it need apply to this organism.

Reaction sequence 1 (genes listed for only part of it)
1. D-Glucose 1-phosphate => UDP-glucose. UTP + D-Glucose 1-phosphate <=> Diphosphate + UDP-glucose (R00289, EC 2.7.7.9). Catalysed by UTP--glucose-1-phosphate uridylyltransferase: galU (HZI73_03495).
2. UDP-glucose => Amylose. Reaction R00292. No gene is listed for this step.
3. From the substrate of step 1: D-Glucose 1-phosphate => ADP-glucose. ATP + D-Glucose 1-phosphate <=> Diphosphate + ADP-glucose (R00948, EC 2.7.7.27). Catalysed by glucose-1-phosphate adenylyltransferase: glgD (HZI73_00255), HZI73_00260.
4. ADP-glucose => Amylose. ADP-glucose + Amylose <=> ADP + Amylose (R02421, EC 2.4.1.21). Catalysed by starch synthase: HZI73_00920.
5. Amylose <=> Starch (R02110, EC 2.4.1.18). Catalysed by 1,4-alpha-glucan branching enzyme: glgB (HZI73_17355).

Reaction sequence 2
1. Starch => D-Glucose 1-phosphate. Starch + Orthophosphate <=> Amylose + D-Glucose 1-phosphate (R02111, EC 2.4.1.1). Catalysed by glycogen phosphorylase: HZI73_03605; 4-alpha-glucanotransferase: malQ (HZI73_03550).
2. D-Glucose 1-phosphate <=> D-Glucose 6-phosphate (R08639, EC 5.4.2.2). Catalysed by phosphoglucomutase: HZI73_03410.

Further reactions
- D-Glucose => D-Glucose 6-phosphate. ATP + D-Glucose <=> ADP + D-Glucose 6-phosphate (R00299, EC 2.7.1.2). Catalysed by glucokinase: HZI73_23405.
- alpha,alpha-Trehalose => D-Glucose + beta-D-Glucose 1-phosphate. alpha,alpha-Trehalose + Orthophosphate <=> D-Glucose + beta-D-Glucose 1-phosphate (R02727, EC 2.4.1.64). Catalysed by alpha,alpha-trehalose phosphorylase: HZI73_23935.
- beta-D-Glucose 1-phosphate <=> D-Glucose 6-phosphate (R11310, EC 5.4.2.6). Catalysed by beta-phosphoglucomutase: pgmB (HZI73_01910).
- D-Glucose 6-phosphate <=> D-Fructose 6-phosphate (R00771, EC 5.3.1.9). Catalysed by glucose-6-phosphate isomerase: HZI73_01155.
- alpha,alpha-Trehalose => alpha,alpha'-Trehalose 6-phosphate. alpha,alpha-Trehalose + Protein N(pi)-phospho-L-histidine <=> alpha,alpha'-Trehalose 6-phosphate + Protein histidine (R02780, EC 2.7.1.201). Catalysed by sugar PTS system EIIA component: HZI73_08815, HZI73_17295.
- Cellobiose => D-Glucose. Cellobiose + H2O <=> 2 D-Glucose (R00306, EC 3.2.1.21). Catalysed by beta-glucosidase: HZI73_04645, HZI73_05475, HZI73_07070, HZI73_07125, HZI73_07360, HZI73_15080, HZI73_16335, bglX (HZI73_19130), HZI73_21590.
- Cellobiose => D-Glucose 1-phosphate + D-Glucose. Cellobiose + Orthophosphate <=> D-Glucose 1-phosphate + D-Glucose (R00952, EC 2.4.1.20). Catalysed by cellobiose phosphorylase: HZI73_08615, HZI73_21460.
- Cellobiose => 6-Phospho-beta-D-glucosyl-(1,4)-D-glucose. Protein N(pi)-phospho-L-histidine + Cellobiose <=> Protein histidine + 6-Phospho-beta-D-glucosyl-(1,4)-D-glucose (R11172, EC 2.7.1.205). Catalysed by cellobiose PTS system EIIA component: HZI73_07200; cellobiose PTS system EIIB component: HZI73_07215; cellobiose PTS system EIIC component: HZI73_07205.
- 6-Phospho-beta-D-glucosyl-(1,4)-D-glucose => D-Glucose 6-phosphate + D-Glucose. 6-Phospho-beta-D-glucosyl-(1,4)-D-glucose + H2O <=> D-Glucose + D-Glucose 6-phosphate (R00839, EC 3.2.1.86). Catalysed by 6-phospho-beta-glucosidase: HZI73_07220, HZI73_15025.
- Cellulose => Cellodextrin. Cellulose + H2O <=> Cellulose + Cellodextrin (R11307, EC 3.2.1.4). Catalysed by endoglucanase: HZI73_17335, HZI73_17905, HZI73_23470.
- Cellodextrin => Cellobiose + D-Glucose. Cellodextrin + (n-2) H2O <=> (n-2) D-Glucose + Cellobiose (R02887, EC 3.2.1.21). Catalysed by beta-glucosidase: HZI73_04645, HZI73_05475, HZI73_07070, HZI73_07125, HZI73_07360, HZI73_15080, HZI73_16335, bglX, HZI73_21590.
- Cellodextrin <=> Cellobiose (R11308, EC 3.2.1.4). Catalysed by endoglucanase: HZI73_17335, HZI73_17905, HZI73_23470.
- Starch <=> Dextrin + Maltose (R02112, EC 3.2.1.1, 3.2.1.133). Catalysed by alpha-amylase: HZI73_02250; cyclomaltodextrinase / maltogenic alpha-amylase / neopullulanase: HZI73_19520.
- Maltose => D-Glucose. Maltose + H2O <=> 2 D-Glucose (R00028, EC 3.2.1.20). Catalysed by alpha-glucosidase: HZI73_00115, HZI73_15555, HZI73_16330.
- Maltose => D-Glucose + beta-D-Glucose 1-phosphate. Maltose + Orthophosphate <=> D-Glucose + beta-D-Glucose 1-phosphate (R01555, EC 2.4.1.8). Catalysed by maltose phosphorylase: HZI73_10655.
- Maltose => Maltose 6'-phosphate. Protein N(pi)-phospho-L-histidine + Maltose <=> Protein histidine + Maltose 6'-phosphate (R04111, EC 2.7.1.208). Catalysed by sugar PTS system EIIA component: HZI73_08815, HZI73_17295.
- Maltose => D-Glucose + Amylose. Amylose + n D-Glucose <=> n Maltose (R05196, EC 2.4.1.25). Catalysed by 4-alpha-glucanotransferase: malQ.
- Dextrin => D-Glucose. Dextrin + H2O <=> D-Glucose + Dextrin (R01791, EC 3.2.1.10). Catalysed by oligo-1,6-glucosidase: HZI73_07495, HZI73_11300.
- Cyclomaltodextrin => Maltodextrin. Cyclomaltodextrin + H2O <=> Maltodextrin (R03122, EC 3.2.1.54). Catalysed by cyclomaltodextrinase / maltogenic alpha-amylase / neopullulanase: HZI73_19520.
- Maltodextrin => Maltose. Maltodextrin + H2O <=> Maltose (R11262, EC 3.2.1.1, 3.2.1.133). Catalysed by alpha-amylase: HZI73_02250; cyclomaltodextrinase / maltogenic alpha-amylase / neopullulanase: HZI73_19520.
- Sucrose => D-Glucose + D-Fructose. Sucrose + H2O <=> D-Fructose + D-Glucose (R00801, EC 3.2.1.10, 3.2.1.20). Catalysed by oligo-1,6-glucosidase: HZI73_07495, HZI73_11300; alpha-glucosidase: HZI73_00115, HZI73_15555, HZI73_16330.
- D-Fructose => D-Fructose 6-phosphate. ATP + D-Fructose <=> ADP + D-Fructose 6-phosphate (R00760, EC 2.7.1.4). Catalysed by fructokinase: HZI73_17805.
- Isomaltose => D-Glucose. Isomaltose + H2O <=> alpha-D-Glucose + D-Glucose (R01718, EC 3.2.1.10). Catalysed by oligo-1,6-glucosidase: HZI73_07495, HZI73_11300.
- beta-D-Glucoside => D-Glucose. beta-D-Glucoside + H2O <=> D-Glucose + ROH (R03527, EC 3.2.1.21). Catalysed by beta-glucosidase: HZI73_04645, HZI73_05475, HZI73_07070, HZI73_07125, HZI73_07360, HZI73_15080, HZI73_16335, bglX, HZI73_21590.

Name of this pathway: Starch and sucrose metabolism - Vallitalea pronyensis
KEGG pathway vpy00500
Class: Metabolism > Carbohydrate metabolism

Modules complete in this genome
- Glycogen biosynthesis, glucose-1P => glycogen/starch (M00854)
